Organism: Ophiocordyceps camponoti-rufipedis. Proteins placed by automatic annotation (unreviewed entries).

Sub-pathway: CDP-diacylglycerol from sn-glycerol 3-phosphate
Step 3 of 3: phosphatidate cytidylyltransferase (EC 2.7.7.41). Genes: CDD80_3723 (A0A2C5YVK1)
  a 1,2-diacyl-sn-glycero-3-phosphate + CTP + H(+) = a CDP-1,2-diacyl-sn-glycerol + diphosphate [RHEA:16229]

Not placed at a step:
Other members. Genes: CDD80_4972 (A0A2C5YVQ8)

Pathway: CDP-diacylglycerol biosynthesis (phospholipid metabolism) in Ophiocordyceps camponoti-rufipedis.
